Organism: Ostreococcus lucimarinus
Source: MapMan bin assignment (Mercator4 X4, Ensembl Plants 39)

Genes assigned to this bin (1):
- OSTLU_34354 (predicted protein)

MapMan bin: Amino acid metabolism > biosynthesis > pyruvate family > pyruvate-derived amino acids > dihydroxy-acid dehydratase
Identifier: 4.1.3.2.3
Parent bin: Amino acid metabolism > biosynthesis > pyruvate family > pyruvate-derived amino acids
